One subsystem of EMBL GEMs Nitrosomonas marina Nm22, a genome-scale metabolic model of Nitrosomonas marina Nm22: 5 reactions and 2 genes.
The model file names no subsystems; reactions are grouped by the subsystem or pathway that their identifiers have in BiGG, VMH, KEGG or MetaCyc, so a group may be only a fragment of its pathway.

1. Acetyl CoA C acyltransferase  decanoyl CoA, EC 2.3.1.16
   Acetyl-CoA + Decanoyl CoA <-> 3-Oxododecanoyl-CoA + CoA  (cytosol)
   Genes: WP_090629951.1

2. Acetyl CoA C acyltransferase  dodecanoyl CoA
   Acetyl-CoA + Dodecanoyl CoA n C120CoA <-> 3-Oxotetradecanoyl-CoA + CoA  (cytosol)
   Genes: WP_090629951.1

3. Acyl CoA dehydrogenase  2 methylbutnoyl CoA, EC 1.3.99.2
   O2 + 2 2-Methylbutanoyl-CoA -> 2 H2O + 2 Trans-2-Methylbut-2-enoyl-CoA  (cytosol)
   Genes: WP_090627240.1

4. Acyl CoA dehydrogenase  decanoyl CoA, EC 1.1.1, 1.3.99.3
   NAD+ + Decanoyl CoA <-> Trans-Dec-2-enoyl-CoA + H+ + NADH  (cytosol)
   Genes: WP_090627240.1

5. Acyl CoA dehydrogenase  dodecanoyl CoA
   NAD+ + Dodecanoyl CoA n C120CoA <-> H+ + NADH + Trans Dodec 2 enoyl CoA  (cytosol)
   Genes: WP_090627240.1

Subsystem: Lipids